Organism: Lawsonibacter asaccharolyticus OA10, genome GCF_022453915.1 (Clostridia); 8 of 16 orthologous groups of one pathway present.

- RpoA, DNA-directed RNA polymerase, alpha subunit/40 kD subunit (COG0202): L9O85_RS14120 (WP_050623223.1, 317 aa)
- RpoB, DNA-directed RNA polymerase, beta subunit/140 kD subunit (COG0085): L9O85_RS04970 (WP_050624097.1, 1279 aa)
- RpoC, DNA-directed RNA polymerase, beta' subunit/160 kD subunit (COG0086): L9O85_RS04975 (WP_301579762.1, 1222 aa)
- RpoD, DNA-directed RNA polymerase, sigma subunit (sigma70/sigma32) (COG0568): L9O85_RS10765 (WP_242850390.1, 411 aa)
- RpoE, DNA-directed RNA polymerase specialized sigma subunit, sigma24 family (COG1595): L9O85_RS00085 (WP_301579124.1, 152 aa), L9O85_RS00750 (WP_050622490.1, 154 aa), L9O85_RS01185 (WP_050622937.1, 177 aa), L9O85_RS01280 (WP_301579270.1, 196 aa), L9O85_RS01800 (WP_108979978.1, 158 aa), L9O85_RS03095 (WP_276757451.1, 204 aa), L9O85_RS03655 (WP_242850373.1, 152 aa), L9O85_RS04080 (WP_050625158.1, 154 aa), L9O85_RS05055 (WP_301579770.1, 182 aa), L9O85_RS05410 (WP_301579794.1, 198 aa), L9O85_RS07705 (WP_108981193.1, 206 aa), L9O85_RS07755 (WP_157954752.1, 167 aa), L9O85_RS08175 (WP_044942085.1, 182 aa), L9O85_RS08455 (WP_301578391.1, 216 aa), L9O85_RS08680 (WP_050624070.1, 158 aa), L9O85_RS09310 (WP_301578488.1, 156 aa), L9O85_RS10355 (WP_256183432.1, 159 aa), L9O85_RS12155 (WP_108980618.1, 167 aa), L9O85_RS12175 (WP_301578747.1, 191 aa), L9O85_RS12610 (WP_050623451.1, 164 aa), L9O85_RS14395 (WP_050623178.1, 174 aa), L9O85_RS14745 (WP_276757568.1, 166 aa), L9O85_RS14815 (WP_301579084.1, 158 aa), L9O85_RS15030 (WP_276854188.1, 153 aa)
- RpoN, DNA-directed RNA polymerase specialized sigma subunit, sigma54 homolog (COG1508): L9O85_RS10055 (WP_301578548.1, 451 aa)
- RpoZ, DNA-directed RNA polymerase, subunit K/omega (COG1758): L9O85_RS07480 (WP_050624831.1, 64 aa)
- FliA, DNA-directed RNA polymerase specialized sigma subunit (COG1191): L9O85_RS02965 (WP_301579530.1, 248 aa), L9O85_RS03900 (WP_050625231.1, 274 aa), L9O85_RS05905 (WP_119346886.1, 129 aa), L9O85_RS14315 (WP_077138691.1, 106 aa)
Not found in this genome: RpoE (COG3343), RpoEps (COG5503), RpoF (COG1460), RPB5 (COG2012), RPB7 (COG1095), RPB9 (COG1594), RPB11 (COG1761), RPC10 (COG1996)

Pathway or system: RNA polymerase.
